MapMan bin: Cell division > meiotic recombination > meiotic double strand break initiation > meiotic topoisomerase-VI complex > accessory component RHL1
Species: Beta vulgaris subsp. vulgaris
Database: MapMan bin assignment (MapMan store resource 534)
Identifier: 13.3.2.1.4
Parent bin: Cell division > meiotic recombination > meiotic double strand break initiation > meiotic topoisomerase-VI complex

Genes assigned to this bin (1):
- bv8_188820_pifa
